Clusters of the STRING functional association network
Organism: Clostridium novyi NT

Lysine biosynthesis: ABK60927.1, ABK62449.1, thrB, ABK60718.1, ABK61125.1, lysA, dapH, dapB, dapA, asd, dapF, ABK60716.1
Lysine biosynthesis: ABK62449.1, lysA, dapH, dapB, dapA, dapF
Ribosomal protein: rpmA, rplU, rpsI, rpsO, rplS, rpsP
Threonine biosynthetic process: ABK60927.1, thrB, ABK60718.1, ABK61125.1, asd, ABK60716.1
Sulfur amino acid metabolic process, and Ammonia-lyase activity: megL, metK, cysK, cysS, ABK61388.1, metA, sdaAA, sdaAB, ABK61264.1, ilvA, ABK61675.1
Homoserine metabolic process, and B12 binding domain: megL, metK, ABK61388.1, metA, ABK61675.1
Histidine metabolism, and HAD-superfamily hydrolase, subfamily IB, SerB1-like: ABK60746.1, ABK61375.1, ABK61210.1, hisS, hisG, hisD, hisC, hisB, hisA, hisF, hisE
Histidine metabolism: hisD, hisC, hisB, hisA, hisF
Arginine biosynthesis, and Ligand-gated channel activity: argH, argG, ABK62302.1, ABK61793.1, ABK61122.1, argF, ABK61646.1, ABK61842.1, ABK60820.1, argJ, argC, argB, argD
Arginine biosynthesis: argH, argG, argF, argJ, argC, argB, argD
Ligand-gated channel activity, and Amino acid ABC transporter, permease protein, 3-TM domain: ABK62302.1, ABK61793.1, ABK61122.1, ABK61646.1, ABK61842.1, ABK60820.1
Proline biosynthesis, and Nitrogen metabolism: ABK60766.1, hcp, ABK62577.1, proA, proB, proC
Aromatic amino acid family biosynthetic process, and Folate biosynthesis: ABK62366.1, ABK60621.1, ABK61041.1, ABK62422.1, folP, ABK62424.1, folE, ABK62425.1, ABK62426.1, ABK61089.1, ABK62427.1, aroK, aroE, ABK62559.1, aroC, aroA, aroB, ABK62561.1, ABK61490.1, aroD, trpB, ABK61325.1, ABK61045.1
Aromatic amino acid family biosynthetic process: ABK62366.1, ABK60621.1, aroK, aroE, ABK62559.1, aroC, aroA, aroB, ABK62561.1, ABK61490.1, aroD, ABK61325.1
Chorismate metabolic process: aroK, aroE, ABK62559.1, aroC, aroA, ABK62561.1
Folate biosynthesis, and Tryptophan metabolic process: ABK61041.1, ABK62422.1, folP, ABK62424.1, folE, ABK62425.1, ABK62426.1, ABK61089.1, ABK62427.1, trpB, ABK61045.1
Mixed, incl. Folate biosynthesis, and GTP cyclohydrolase activity: ABK62422.1, folP, ABK62424.1, folE, ABK62425.1, ABK61045.1
Riboflavin metabolism, and Nucleoside recognition: ABK62608.1, ABK60999.1, spmB, spmA, ribH, ribBA, ribE, ribD
Mixed, incl. Nucleotidyl transferase domain, and D-isomer specific 2-hydroxyacid dehydrogenase, NAD-binding domain conserved site 1: ABK61896.1, ABK61528.1, ABK60658.1, ABK62547.1, ABK62062.1, ABK62548.1, serA, ABK60969.1, ABK62618.1, serA-2, ABK60748.1, ABK61273.1, apgM, ABK61357.1, ABK60759.1, ABK60497.1
D-isomer specific 2-hydroxyacid dehydrogenase, NAD-binding domain conserved site 1, and Xylose isomerase-like TIM barrel: serA, ABK62618.1, serA-2, ABK60748.1, apgM
Mixed, incl. Nucleotidyl transferase domain, and Nitroreductase: ABK61896.1, ABK61528.1, ABK60658.1, ABK62547.1, ABK62062.1, ABK62548.1, ABK60969.1
Mixed, incl. tRNA threonylcarbamoyladenosine modification, and Uracil-DNA glycosylase-like: tsaD, ABK62488.1, ABK60794.1, ABK60858.1, rimI, ABK62588.1, ABK62589.1, ABK62590.1, ABK62591.1, ABK60521.1, ksgA, rnmV, ABK61794.1, ABK62595.1, ABK62603.1, ABK60898.1, ABK60950.1, ABK61407.1, ABK61788.1, ABK60391.1, ABK60609.1, ABK61985.1, rnz, ABK60380.1
Mixed, incl. rRNA processing, and G5 domain: ABK62588.1, ABK62589.1, ABK62590.1, ABK62591.1, ABK60521.1, ksgA, rnmV, ABK61794.1, ABK62595.1, ABK60950.1, ABK61407.1, ABK61788.1, ABK60391.1
Mixed, incl. G5 domain, and rRNA (adenine) methyltransferase activity: ABK62590.1, ABK62591.1, ABK60521.1, ksgA, rnmV, ABK61794.1, ABK62595.1
Mixed, incl. tRNA threonylcarbamoyladenosine modification, and Uracil-DNA glycosylase-like: tsaD, ABK62488.1, ABK60794.1, ABK60858.1, rimI, ABK62603.1, ABK60898.1, ABK60609.1, ABK61985.1, rnz, ABK60380.1
tRNA threonylcarbamoyladenosine modification, and Uracil-DNA glycosylase-like: tsaD, ABK60794.1, ABK60858.1, rimI, ABK62603.1, ABK60898.1
Mixed, incl. Oxidative phosphorylation, and Electron transport: ABK62280.1, ABK62612.1, ABK62615.1, ABK62616.1, ABK61419.1, ABK62617.1, ABK60706.1, rnfC, rnfD, rnfG, rnfE, rnfA, rnfB, ABK61624.1, ABK60704.1, ABK60934.1, ABK61167.1, ABK61168.1, ABK60625.1, atpI, atpK, atpE-2, ABK61047.1, atpF-2, atpA-2, atpB-2, atpD-2, def, ABK61901.1, ABK60628.1, ABK61884.1
Mixed, incl. Oxidative phosphorylation, and B12 binding domain: ABK60706.1, ABK61624.1, ABK60704.1, ABK60934.1, ABK61167.1, ABK61168.1, ABK60625.1, atpI, atpK, atpE-2, ABK61047.1, atpF-2, atpA-2, atpB-2, atpD-2, def, ABK61901.1, ABK60628.1, ABK61884.1
Oxidative phosphorylation, and B12 binding domain: ABK61167.1, ABK61168.1, ABK60625.1, atpI, atpK, atpE-2, ABK61047.1, atpF-2, atpA-2, atpB-2, atpD-2, def, ABK61901.1, ABK61884.1
ATPase-coupled ion transmembrane transporter activity: atpI, atpK, atpE-2, ABK61047.1, atpF-2, atpA-2, atpB-2, atpD-2
Mixed, incl. Electron transport, and Prenyltransferase activity: ABK62280.1, ABK62612.1, ABK62615.1, ABK62616.1, ABK61419.1, ABK62617.1, rnfC, rnfD, rnfG, rnfE, rnfA, rnfB
Electron transport: rnfC, rnfD, rnfG, rnfE, rnfA, rnfB
Mostly uncharacterized, incl. Organelle lumen, and PD-(D/E)XK endonuclease-like domain, AddAB-type: ABK62243.1, ABK62244.1, ABK61876.1, ABK60749.1, ABK62374.1, ABK60715.1, ABK61265.1, ABK60516.1, rlmH, ABK61492.1, panE, ABK62177.1, ABK61770.1, ABK60839.1, ABK62060.1, addB, addA, ABK61627.1, ABK60809.1, ABK61795.1, ABK60617.1, ABK61755.1
Mixed, incl. Organelle lumen, and Bacterial Ig-like domain: ABK62374.1, ABK60715.1, ABK61265.1, ABK60516.1, rlmH, ABK61492.1, panE, ABK62177.1, ABK61770.1, ABK60839.1, ABK60617.1, ABK61755.1
Mixed, incl. Predicted SPOUT methyltransferase, and Protein-exporting ATPase activity: ABK60715.1, ABK61265.1, ABK60516.1, rlmH, ABK61492.1, panE
Mixed, incl. PD-(D/E)XK endonuclease-like domain, AddAB-type, and Peptidase S1C: ABK62060.1, addB, addA, ABK61627.1, ABK60809.1, ABK61795.1
Cell differentiation, and Carboxypeptidase: ABK62261.1, gpr, ABK61910.1, ABK61974.1, ABK61435.1, ABK61117.1, ABK61252.1, ABK62498.1, spoIIID, ABK62524.1, ABK62525.1, ABK62117.1, ABK62526.1, ABK62527.1, ABK62528.1, ABK62630.1, ABK60449.1, ABK61035.1, ABK60867.1, ABK60562.1, ABK60872.1, ABK62150.1, ABK60717.1, ABK60508.1, ABK61726.1, ABK62200.1, ABK61347.1, ABK61991.1, spoIIAB, ABK61143.1, ABK60787.1, ABK62164.1, ABK60880.1, ponA, ABK61524.1, ABK60776.1, ABK61191.1, ABK61855.1, ABK60375.1, ABK60578.1, ABK61000.1, ABK61591.1, ABK60602.1, ABK61161.1, ABK61118.1, ABK62190.1, xerD, ABK60887.1, ABK61533.1, ABK61925.1, ABK60651.1, ABK61073.1, ABK60574.1, ABK61150.1, ABK60597.1, ABK61238.1, ABK61443.1, ABK60510.1, ABK61327.1
Cell differentiation, and Carboxypeptidase: ABK62261.1, gpr, ABK61910.1, ABK61974.1, ABK61435.1, ABK61117.1, ABK61252.1, ABK62498.1, spoIIID, ABK62524.1, ABK62525.1, ABK62117.1, ABK62526.1, ABK62527.1, ABK62528.1, ABK62630.1, ABK60449.1, ABK61035.1, ABK60867.1, ABK60562.1, ABK60717.1, ABK60508.1, ABK61991.1, spoIIAB, ABK61143.1, ABK60787.1, ABK62164.1, ABK60880.1, ponA, ABK61524.1, ABK60776.1, ABK61191.1, ABK61855.1, ABK60375.1, ABK60578.1, ABK61000.1, ABK61591.1, ABK60602.1, ABK61161.1, ABK61118.1, ABK62190.1, xerD, ABK60887.1, ABK61533.1, ABK61925.1, ABK60651.1, ABK61073.1, ABK60574.1, ABK61150.1, ABK60597.1, ABK61238.1, ABK61443.1, ABK60510.1, ABK61327.1
Cell differentiation, and Chitin binding: ABK62261.1, gpr, ABK61974.1, ABK61435.1, ABK61117.1, ABK61252.1, ABK62498.1, spoIIID, ABK62524.1, ABK62525.1, ABK62117.1, ABK62526.1, ABK62527.1, ABK62528.1, ABK62630.1, ABK60449.1, ABK61035.1, ABK60867.1, ABK60562.1, ABK60717.1, ABK60508.1, ABK61991.1, spoIIAB, ABK61143.1, ABK60787.1, ABK62164.1, ABK60880.1, ABK61524.1, ABK60776.1, ABK61191.1, ABK61855.1, ABK60375.1, ABK60578.1, ABK61000.1, ABK61591.1, ABK60602.1, ABK61161.1, ABK61118.1, ABK62190.1, xerD, ABK60574.1, ABK61150.1, ABK60597.1, ABK61238.1, ABK61443.1, ABK60510.1, ABK61327.1
Cell differentiation: ABK62261.1, gpr, ABK61974.1, ABK61435.1, ABK61117.1, ABK61252.1, ABK62498.1, spoIIID, ABK62525.1, ABK62117.1, ABK62526.1, ABK62527.1, ABK62528.1, ABK62630.1, ABK60449.1, ABK61035.1, ABK61991.1, spoIIAB, ABK61143.1, ABK60787.1, ABK62164.1, ABK60880.1, ABK61524.1, ABK60776.1, ABK61191.1, ABK61855.1, ABK60375.1, ABK60578.1, ABK61000.1, ABK61591.1, ABK60602.1, ABK61161.1, ABK61118.1, ABK62190.1, xerD, ABK60574.1, ABK61150.1, ABK60597.1, ABK61238.1, ABK61443.1, ABK60510.1, ABK61327.1
